One subsystem of EMBL GEMs Glycomyces sambucus CGMCC 4 3147, a genome-scale metabolic model of Glycomyces sambucus CGMCC 4 3147: 15 reactions and 13 genes.
The model file names no subsystems; reactions are grouped by the subsystem or pathway that their identifiers have in BiGG, VMH, KEGG or MetaCyc, so a group may be only a fragment of its pathway.

- D-Alanyl-D-alanine + H2O -> 2 D-Alanine in the cytosol. D-alanine-D-alanine dipeptidase (EC 3.4.13.22), encoded by WP_091053889.1.
- H2O + Two disacharide linked murein units, pentapeptide crosslinked tetrapeptide (A2pm->D-ala) (middle of chain) -> Two linked disacharide pentapeptide and tetrapeptide murein units (uncrosslinked, middle of chain) in the periplasm. Murein D,D-endopeptidase (murein5px4p) (periplasm), encoded by WP_091049353.1.
- H2O + Three disacharide linked murein units (tetrapeptide crosslinked tetrapeptide (A2pm->D-ala) & tetrapeptide corsslinked tetrapeptide (A2pm->D-ala)) (middle of chain) -> Three disacharide linked murein units (tetrapeptide crosslinked tetrapeptide (A2pm->D-ala), one uncrosslinked tetrapaptide) (middle of chain) in the periplasm. Murein D,D-endopeptidase (murein4px4px4p) (periplasm), encoded by WP_091049353.1.
- Three disacharide linked murein units (tetrapeptide crosslinked tetrapeptide (A2pm->D-ala), one uncrosslinked tetrapaptide) (middle of chain) -> N-Acetyl-D-glucosamine(anhydrous)N-Acetylmuramyl-tetrapeptide + Two disacharide linked murein units, tetrapeptide corsslinked tetrapeptide (A2pm->D-ala) (middle of chain) in the periplasm. Murein lytic transglycosylase (murein4px4p4p) (periplasm), no gene assigned.
- N-Acetyl-D-glucosamine(anhydrous)N-Acetylmuramyl-tetrapeptide + H2O -> L-alanine-D-glutamate-meso-2,6-diaminoheptanedioate-D-alanine + N-Acetyl-D-glucosamine(anhydrous)N-Acetylmuramic acid in the periplasm. N-Acetyl-D-glucosamine(anhydrous)N-Acetylmuramyl-tetrapeptide amidase (periplasm), no gene assigned.
- ATP [cytosol] + H2O [cytosol] + L-alanine-D-glutamate-meso-2,6-diaminoheptanedioate-D-alanine [periplasm] -> L-alanine-D-glutamate-meso-2,6-diaminoheptanedioate-D-alanine [cytosol] + ADP [cytosol] + H+ [cytosol] + Phosphate [cytosol]. Tetrapeptide (LalaDgluMdapDala) transport via ABC system (periplasm), encoded by (WP_091052383.1 and WP_091052392.1 and WP_091052394.1 and WP_091052959.1 and WP_091052967.1) or (WP_091052392.1 and WP_091052394.1 and WP_091052959.1 and WP_091052967.1 and WP_091052970.1).
- L-alanine-D-glutamate-meso-2,6-diaminoheptanedioate-D-alanine + H2O -> L-alanine-D-glutamate-meso-2,6-diaminoheptanedioate + D-Alanine in the cytosol. Tetrapeptide L,D-carboxypeptidase, encoded by WP_091051367.1 or WP_091053085.1.
- L-alanine-D-glutamate-meso-2,6-diaminoheptanedioate + ATP + UDP-N-acetylmuramate -> ADP + H+ + Phosphate + UDP-N-acetylmuramoyl-L-alanyl-D-gamma-glutamyl-meso-2,6-diaminopimelate in the cytosol. UDP-N-acetylmuramate:L-alanyl-gamma-D-glutamyl-meso-diaminopimelate ligase, no gene assigned.
- N-Acetyl-D-glucosamine(anhydrous)N-Acetylmuramyl-tetrapeptide + H2O -> D-Alanine + N-Acetyl-D-glucosamine(anhydrous)N-Acetylmuramyl-tripeptide in the periplasm. N-Acetyl-D-glucosamine(anhydrous)N-Acetylmuramyl-tetrapeptide L,D-carboxypeptidase (periplasmic), no gene assigned.
- N-Acetyl-D-glucosamine(anhydrous)N-Acetylmuramyl-tripeptide + H2O -> L-alanine-D-glutamate-meso-2,6-diaminoheptanedioate + N-Acetyl-D-glucosamine(anhydrous)N-Acetylmuramic acid in the periplasm. N-Acetyl-D-glucosamine(anhydrous)N-Acetylmuramyl-tripeptide amidase (periplasm), no gene assigned.
- ATP [cytosol] + H2O [cytosol] + L-alanine-D-glutamate-meso-2,6-diaminoheptanedioate [periplasm] -> L-alanine-D-glutamate-meso-2,6-diaminoheptanedioate [cytosol] + ADP [cytosol] + H+ [cytosol] + Phosphate [cytosol]. Tripeptide (LalaDgluMdap) transport via ABC system (periplasm), encoded by (WP_091052383.1 and WP_091052392.1 and WP_091052394.1 and WP_091052959.1 and WP_091052967.1) or (WP_091052392.1 and WP_091052394.1 and WP_091052959.1 and WP_091052967.1 and WP_091052970.1).
- H2O + Two disacharide linked murein units, tetrapeptide corsslinked tetrapeptide (A2pm->D-ala) (middle of chain) -> Two linked disacharide tetrapeptide murein units (uncrosslinked, middle of chain) in the periplasm. Murein D,D-endopeptidase (murein4px4p) (periplasm), encoded by WP_091049353.1.
- Two linked disacharide tetrapeptide murein units (uncrosslinked, middle of chain) -> 2 N-Acetyl-D-glucosamine(anhydrous)N-Acetylmuramyl-tetrapeptide in the periplasm. Murein lytic transglycosylase (murein4p4p) (periplasm), no gene assigned.
- H2O + Two disacharide linked murein units, pentapeptide corsslinked tripeptide (A2pm->A2pm) (middle of chain) -> Two linked disacharide pentapeptide and tripeptide murein units (uncrosslinked, middle of chain) in the periplasm. Murein L,D-endopeptidase (murein5px3p) (periplasm), encoded by WP_091053732.1 or WP_091054383.1 or WP_091054384.1.
- Two linked disacharide tetrapeptide and tripeptide murein units (uncrosslinked, middle of chain) -> N-Acetyl-D-glucosamine(anhydrous)N-Acetylmuramyl-tripeptide + N-Acetyl-D-glucosamine(anhydrous)N-Acetylmuramyl-tetrapeptide in the periplasm. Murein lytic transglycosylase (murein4p3p) (periplasm), no gene assigned.

Genes: WP_091052383.1, WP_091052392.1, WP_091052394.1, WP_091052959.1, WP_091052967.1, WP_091052970.1, WP_091051367.1, WP_091053085.1, WP_091053889.1, WP_091049353.1, WP_091053732.1, WP_091054383.1, WP_091054384.1

Subsystem: Murein Recycling